Organism: Triticum urartu
Source: WheataCyc enzyme list, placed on PMN pathways by enzyme name (computationally predicted pathway/genome database)

Reaction steps:
1. GMP + H2O => guanosine + phosphate (EC 3.1.3.5)
   no enzyme is linked to this step in the database
2. guanosine + H2O => D-ribofuranose + guanine (EC 3.2.2.1)
   no enzyme is linked to this step in the database
3. H+ + H2O + guanine => xanthine + ammonium (EC 3.5.4.3)
   enzyme: guanine deaminase, encoded by TuG1812G0400003620.01, TuG1812G0400003621.01, TuG1812G0400003623.01
4. xanthine + NAD+ + H2O <=> urate + NADH + H+ (EC 1.17.1.4)
   enzyme: xanthine:NAD+ oxidoreductase, encoded by TuG1812S0000429200.01, TuG1812S0002654100.01, TuG1812G0100002224.01, TuG1812G0100002225.01
5. H+ + H2O + guanosine => ammonium + xanthosine (EC 3.5.4.15)
   no enzyme is linked to this step in the database
   follows step 1
6. xanthosine + H2O => D-ribofuranose + xanthine (EC 3.2.2.1)
   no enzyme is linked to this step in the database
7. H+ + AMP + H2O => IMP + ammonium (EC 3.5.4.17, 3.5.4.6)
   enzyme: AMP deaminase, encoded by TuG1812G0200000879.01
8. IMP + H2O + NAD+ <=> XMP + NADH + H+ (EC 1.1.1.205)
   enzyme: inosine 5'-monophosphate dehydrogenase, encoded by TuG1812G0500004401.01
9. XMP + H2O => xanthosine + phosphate (EC 3.1.3.5)
   no enzyme is linked to this step in the database
10. IMP + H2O => inosine + phosphate (EC 3.1.3.99, 3.1.3.5)
   no enzyme is linked to this step in the database
   follows step 7
11. inosine + H2O => D-ribofuranose + hypoxanthine (EC 3.2.2.2)
   enzyme: inosine nucleosidase, encoded by TuG1812G0300001032.01, TuG1812G0100002943.01, TuG1812G0100002944.01, TuG1812G0100002946.01, TuG1812G0100002966.01
12. hypoxanthine + NAD+ + H2O => xanthine + NADH + H+ (EC 1.17.1.4)
   no enzyme is linked to this step in the database

Genes (14): TuG1812G0400003620.01, TuG1812G0400003621.01, TuG1812G0400003623.01, TuG1812S0000429200.01, TuG1812S0002654100.01, TuG1812G0100002224.01, TuG1812G0100002225.01, TuG1812G0200000879.01, TuG1812G0500004401.01, TuG1812G0300001032.01, TuG1812G0100002943.01, TuG1812G0100002944.01, TuG1812G0100002946.01, TuG1812G0100002966.01

The pathway described above is: purine nucleotides degradation I (plants)

Identifier: PWY-5044
Synonyms: purine nucleotide catabolism (aerobic)
Pathway class: Purine Nucleotide Degradation
Sub-pathways: superpathway of guanosine nucleotides degradation (plants); adenosine nucleotides degradation I
Linked pathways: urate -> urate conversion to allantoin I
Evidence in the reference record: curator inference

Summary (from the reference record of this pathway):
In most plants, purine nucleotides are completely degraded to CO2 and ammonia via the ureides (S)-(+)-allantoin and allantoate. This degradation proceeds via the intermediates xanthine and urate. The initial step of AMP degradation is the conversion of AMP to IMP, which is converted to xanthine in two alternative routes, via xanthosine or hypoxanthine. The initial step of GMP degradation is the conversion of GMP to guanosine, which is also degraded to xanthine in two ways, via guanine or xanthosine. Studies in tea leaves and cultured Catharanthus roseus cells showed that guanosine deaminase activity was much higher than that of guanine deaminase. It indicates the degradation pathway of GMP via xanthosine is likely to be the major route. Xanthine is then converted to urate by xanthine dehydrogenase [PMID 14726515]. The product of this pathway, urate, is converted to to (S)-(+)-allantoin as described in urate degradation to allantoin I. The plant pathway is very similar to that found in mammals. However, mammals do not have the enzyme guanosine deaminase (EC 3.5.4.15) [PMID 14725335] (see purine nucleotides degradation II (aerobic)).
